One subsystem of Gut microbiome atlas model msp_1732, a genome-scale metabolic model of unclassified Prevotella (metagenomic species pangenome msp_1732): 4 reactions.
The model file names no subsystems; reactions are grouped by the subsystem or pathway that their identifiers have in BiGG, VMH, KEGG or MetaCyc, so a group may be only a fragment of its pathway.

1. Propinol adenylate:CoA ligase (AMP-forming), EC 6.2.1.1, 6.2.1.17
   CoA + Propionyladenylate -> AMP + Propionyl-CoA  (cytosol)

2. ATP:acetate phosphotransferase, EC 2.7.2.1, 2.7.2.15
   ADP + Propionyl phosphate -> ATP + H+ + Propionate  (cytosol)

3. Propanoate:CoA ligase (AMP-forming), EC 6.2.1.1, 6.2.1.17
   PPi + Propionyladenylate -> ATP + H+ + Propionate  (cytosol)

4. Acetyl-CoA:formate C-acetyltransferase, EC 2.3.1.54
   CoA + 2-Oxobutyrate -> Formate + Propionyl-CoA  (cytosol)

Subsystem: Propanoate metabolism